RNA processing > RNA modification > mRNA methylation > N6-methylated AMP degradation
Manihot esculenta, MapMan bin assignment (MapMan store resource 540)

Identifier: 16.2.5.4
Parent bin: RNA processing > RNA modification > mRNA methylation
Child terms with annotated genes: RNA processing > RNA modification > mRNA methylation > N6-methylated AMP degradation > N6-methylated-AMP deaminase (MAPDA/ADAL) (1)

RNA processing > RNA modification > mRNA methylation > N6-methylated AMP degradation > N6-methylated-AMP deaminase (MAPDA/ADAL) (1):
LOC110603120
